5-methoxycarbonylmethyl-2-thiouridine-tRNA biosynthesis in Anncaliia algerae PRA339

Class: tRNA modification. Proteins placed by automatic annotation (unreviewed entries).

Other members. Genes: H312_03180 (A0A059EXE7)
